13-LOX and 13-HPL pathway

Organism: Quercus lobata
Source: Plant Reactome R-QLO-1119618; GO: lipoxygenase pathway (GO:0019372)

Inferred computationally, by protein orthology, from the curated rice pathway; names of forms and residue numbers follow that pathway's proteins.

Part of: Secondary metabolism

Steps (the source gives no order):

Step 1: Lipoxygenase
Reaction: LINA + O2 => 13-HPOD
Location: cytosol
Where:
  LINA = linoleic acid
  13-HPOD = 13(S)-HPODE

Step 2: O2+linolenate->13-HPOT
Reaction: ALA + O2 => 13-HPOT
Location: cytosol
Enzyme or catalyst: Linoleate 13S-lipoxygenase., linoleate 13S-lipoxygenase activity (EC 1.13.11.12)
Where:
  ALA = alpha-linolenic acid
  13-HPOT = (9Z,11E,13S,15Z)-13-hydroperoxyoctadeca-9,11,15-trienoic acid
  Linoleate 13S-lipoxygenase. = any of Homologues of lipoxygenase protein (LOC_OS03G08220.1), QL04p003310
  Homologues of lipoxygenase protein (LOC_OS03G08220.1) = any of QL05p040492, LOC115991611, LOC115989795, QL05p040562
Follows, from another pathway: a phosphatidylcholine+H2O->a 1-acyl-2-lyso-glycerophosphocholine+linolenate (in Jasmonic acid biosynthesis)

Participating genes (5): LOC115989795, LOC115991611, QL04p003310, QL05p040492, QL05p040562